Organism: Orrella dioscoreae, genome GCF_900089455.2 (Betaproteobacteria); 6 of 11 orthologous groups of one pathway present.

- ThiC, 4-amino-2-methyl-5-hydroxymethylpyrimidine (HMP) synthase ThiC (COG0422; EC 4.1.99.17): ODI_RS02900 (WP_067753852.1, 637 aa)
  5-amino-1-(5-phospho-beta-D-ribosyl)imidazole + S-adenosyl-L-methionine = 4-amino-2-methyl-5-(phosphooxymethyl)pyrimidine + CO + 5'-deoxyadenosine + formate + L-methionine + 3 H(+)
- ThiD, Hydroxymethylpyrimidine/phosphomethylpyrimidine kinase (COG0351; EC 2.7.1.49;EC 2.7.4.7): ODI_RS02835 (WP_067753826.1, 282 aa), ODI_RS03245 (WP_231968181.1, 270 aa)
  4-amino-5-hydroxymethyl-2-methylpyrimidine + ATP = 4-amino-2-methyl-5-(phosphooxymethyl)pyrimidine + ADP + H(+); 4-amino-2-methyl-5-(phosphooxymethyl)pyrimidine + ATP = 4-amino-2-methyl-5-(diphosphooxymethyl)pyrimidine + ADP
- ThiS, Sulfur carrier protein ThiS (COG2104): ODI_RS19530 (WP_067754263.1, 66 aa)
- ThiE, Thiamine monophosphate synthase (COG0352; EC 2.5.1.3): ODI_RS03240 (WP_098020825.1, 229 aa), ODI_RS20170 (WP_067750624.1, 320 aa)
  (1) 2-[(2R,5Z)-2-carboxy-4-methylthiazol-5(2H)-ylidene]ethyl phosphate + 4-amino-2-methyl-5-(diphosphooxymethyl)pyrimidine + 2 H(+) = thiamine phosphate + CO2 + diphosphate. (2) 2-(2-carboxy-4-methylthiazol-5-yl)ethyl phosphate + 4-amino-2-methyl-5-(diphosphooxymethyl)pyrimidine + 2 H(+) = thiamine phosphate + CO2 + diphosphate. (3) 4-methyl-5-(2-phosphooxyethyl)-thiazole + 4-amino-2-methyl-5-(diphosphooxymethyl)pyrimidine + H(+) = thiamine phosphate + diphosphate
- ThiG, Thiazole synthase ThiGH, ThiG subunit (COG2022; EC 2.8.1.10): ODI_RS02840 (WP_067753962.1, 266 aa)
  [ThiS sulfur-carrier protein]-C-terminal-Gly-aminoethanethioate + 2-iminoacetate + 1-deoxy-D-xylulose 5-phosphate = [ThiS sulfur-carrier protein]-C-terminal Gly-Gly + 2-[(2R,5Z)-2-carboxy-4-methylthiazol-5(2H)-ylidene]ethyl phosphate + 2 H2O + H(+)
- ThiL, Thiamine monophosphate kinase (COG0611; EC 2.7.4.16): ODI_RS18420 (WP_067749815.1, 322 aa)
  thiamine phosphate + ATP = thiamine diphosphate + ADP
Not found in this genome: ThiI (COG0301), ThiH (COG1060), ThiM (COG2145), ThiN (COG1564), ThiR (COG1992)

Pathway or system: Thiamine biosynthesis.
